Organism: Enterococcus canis. Proteins placed by automatic annotation (unreviewed entries).

Member: N-acetylmuramic acid 6-phosphate etherase (EC 4.2.1.126). Genes: murQ (RU97_GL002600, A0A1L8RD33)
  N-acetyl-D-muramate 6-phosphate + H2O = N-acetyl-D-glucosamine 6-phosphate + (R)-lactate [RHEA:26410]

Pathway: N-acetylmuramate degradation (amino-sugar metabolism) in Enterococcus canis.
